Pathway: Folate transport and metabolism - Durio zibethinus (durian)
KEGG pathway dzi04981
Organism: Durio zibethinus (durian) (Eukaryotes > Plants > Eudicots > Mallow family)
Derived from the reference map by orthology, which does not show that the pathway is active here.
Class: Organismal Systems > Digestive system

Genes:
  111308286: bifunctional dihydrofolate reductase-thymidylate synthase 1-like [K00287; EC 1.5.1.3]
  111308693: bifunctional dihydrofolate reductase-thymidylate synthase 1-like [K00287; EC 1.5.1.3]
  111283426: homocysteine S-methyltransferase 2-like isoform X1 [K00547; EC 2.1.1.10]
  111291509: homocysteine S-methyltransferase 3-like isoform X1 [K00547; EC 2.1.1.10]
  HMT-1 (111317803): homocysteine S-methyltransferase 1 [K00547; EC 2.1.1.10]
  111282320: serine hydroxymethyltransferase 7-like isoform X1 [K00600; EC 2.1.2.1]
  111286330: serine hydroxymethyltransferase 3, chloroplastic-like isoform X1 [K00600; EC 2.1.2.1]
  111287915: serine hydroxymethyltransferase 4 [K00600; EC 2.1.2.1]
  111299283: serine hydroxymethyltransferase 3, chloroplastic-like isoform X1 [K00600; EC 2.1.2.1]
  111300697: serine hydroxymethyltransferase 1, mitochondrial-like [K00600; EC 2.1.2.1]
  111307834: serine hydroxymethyltransferase 4-like [K00600; EC 2.1.2.1]
  111308882: serine hydroxymethyltransferase 7-like [K00600; EC 2.1.2.1]
  SHM7 (111312345): serine hydroxymethyltransferase 7 isoform X1 [K00600; EC 2.1.2.1]
  111312483: serine hydroxymethyltransferase 2, mitochondrial-like [K00600; EC 2.1.2.1]
  111314917: serine hydroxymethyltransferase, mitochondrial isoform X1 [K00600; EC 2.1.2.1]
  111315601: serine hydroxymethyltransferase 6-like [K00600; EC 2.1.2.1]
  111316157: serine hydroxymethyltransferase 1, mitochondrial [K00600; EC 2.1.2.1]
  DFB (111310172): folylpolyglutamate synthase isoform X1 [K01930; EC 6.3.2.17]
  5-FCL (111291263): 5-formyltetrahydrofolate cyclo-ligase, mitochondrial isoform X1 [K01934; EC 6.3.3.2]
  COG0212 (111311177): 5-formyltetrahydrofolate cyclo-ligase-like protein COG0212 [K01934; EC 6.3.3.2]
  111317817: 5-formyltetrahydrofolate cyclo-ligase, mitochondrial-like isoform X1 [K01934; EC 6.3.3.2]
  111305078: ABC transporter C family member 4-like isoform X1 [K05666]
  111275803: LOW QUALITY PROTEIN: ABC transporter G family member 9-like [K05681]
  111276537: ABC transporter G family member 10-like [K05681]
  111276736: ABC transporter G family member 25-like [K05681]
  111283630: ABC transporter G family member 25-like [K05681]
  111285652: ABC transporter G family member 13-like isoform X1 [K05681]
  ABCG23 (111285992): ABC transporter G family member 23 [K05681]
  111286089: ABC transporter G family member 14-like [K05681]
  111287112: ABC transporter G family member 9-like isoform X1 [K05681]
  111287401: ABC transporter G family member 7 isoform X1 [K05681]
  111289236: ABC transporter G family member 14-like [K05681]
  111289883: ABC transporter G family member 11-like [K05681]
  111290603: ABC transporter G family member 16-like [K05681]
  111290802: LOW QUALITY PROTEIN: ABC transporter G family member 8-like [K05681]
  111291677: uncharacterized protein LOC111291677 isoform X1 [K05681]
  111292722: ABC transporter G family member 17-like [K05681]
  111293649: ABC transporter G family member 22-like [K05681]
  111294198: ABC transporter G family member 6-like [K05681]
  111297835: ABC transporter G family member 20-like [K05681]
  111298871: ABC transporter G family member 10-like [K05681]
  111300624: ABC transporter G family member 5-like [K05681]
  111301160: LOW QUALITY PROTEIN: ABC transporter G family member 13 [K05681]
  111302233: ABC transporter G family member 26-like [K05681]
  111302722: ABC transporter G family member 15-like [K05681]
  111308351: ABC transporter G family member 11-like [K05681]
  111309828: ABC transporter G family member 6-like [K05681]
  111311054: LOW QUALITY PROTEIN: ABC transporter G family member 20-like [K05681]
  111311194: ABC transporter G family member 22-like [K05681]
  111311627: ABC transporter G family member 22-like isoform X1 [K05681]
  111315692: LOW QUALITY PROTEIN: ABC transporter G family member 22-like [K05681]
  111315778: ABC transporter G family member 25-like [K05681]
  111316326: ABC transporter G family member 8-like [K05681]
  111316842: ABC transporter G family member 5-like [K05681]
  111316978: ABC transporter G family member 11-like isoform X1 [K05681]
  111317150: ABC transporter G family member 11 isoform X1 [K05681]
  ABCG21 (111317653): ABC transporter G family member 21 [K05681]
